UMP biosynthesis via salvage pathway in Salimicrobium halophilum

Class: Pyrimidine metabolism. Proteins placed by automatic annotation (unreviewed entries).

Sub-pathway: UMP from uracil
Step 1 of 1: uracil phosphoribosyltransferase (EC 2.4.2.9). Genes: upp (SAMN04490247_1458, A0A1G8SH73)
  UMP + diphosphate = 5-phospho-alpha-D-ribose 1-diphosphate + uracil [RHEA:13017]

Sub-pathway: UMP from uridine
Step 1 of 1: uridine/cytidine kinase (EC 2.7.1.48). Genes: udk (SAMN04490247_0086, A0A1G8PMM1)
  uridine + ATP = UMP + ADP + H(+) [RHEA:16825]
  cytidine + ATP = CMP + ADP + H(+) [RHEA:24674]
